Organism: Chlamydomonas reinhardtii
Source: MapMan bin assignment (PLAZA 5.0)

Genes assigned to this bin (1):
- CHLRE_06g278850v5 (uncharacterized protein)

MapMan bin: Cell cycle organisation > mitosis and meiosis > meiotic recombination > DNA strand exchange > HOP2-MND1 presynaptic filament stabilization complex > component MND1
Identifier: 13.3.5.4.5.1
Parent bin: Cell cycle organisation > mitosis and meiosis > meiotic recombination > DNA strand exchange > HOP2-MND1 presynaptic filament stabilization complex
